Complex: Predicted complex CARD14-DAPK1-DEFB104A-DEPDC1B and others
Organism: Homo sapiens
Complex Portal accession: CPX-16415

Components:
IFI30 (Gamma-interferon-inducible lysosomal thiol reductase, UniProt P13284)
DAPK1 (Death-associated protein kinase 1, UniProt P53355)
PLB1 (Phospholipase B1, membrane-associated, UniProt Q6P1J6)
UBE3B (Ubiquitin-protein ligase E3B, UniProt Q7Z3V4)
DEFB104A (Beta-defensin 104, UniProt Q8WTQ1)
DEPDC1B (DEP domain-containing protein 1B, UniProt Q8WUY9)
CARD14 (Caspase recruitment domain-containing protein 14, UniProt Q9BXL6)

hu.MAP: huMAP3_14171.1
Evidence: machine learning method evidence used in automatic assertion (ECO:0008004)